UTP and CTP dephosphorylation II in Paragemmobacter aquarius
Subsystem of Gemmobacter-aquarius (paromita98/RECONSTRUCTION-OF-GENOME-SCALE-METABOLIC-MODEL), a genome-scale metabolic model of Paragemmobacter aquarius. It holds 7 reactions and 9 genes.

1. ATP phosphohydrolase (protein-secreting), EC 7.1.2.2, 3.6.3.14
   H2O + ATP -> Phosphate + H+ + ADP  (cytosol)
   Genes: NZ_CP028918_1_3313192_3311657 or NZ_CP028918_1_2330480_2329434 or NZ_CP028918_1_2376859_2375867 or NZ_CP028918_1_2503734_2502805 or NZ_CP028918_1_2524632_2525717 or NZ_CP028918_1_469395_470141 or NZ_CP028918_1_719633_720517 or NZ_CP028919_1_178914_180533

2. UTP phosphohydrolase, EC 3.6.1.15
   H2O + UTP -> Phosphate + H+ + UDP  (cytosol)

3. GTP phosphohydrolase (vesicle-releasing), EC 3.6.1.15
   H2O + GTP -> Phosphate + H+ + GDP  (cytosol)

4. UTP:ammonia ligase(ADP-forming), EC 6.3.4.2
   NH3 + ATP + UTP -> Phosphate + 2 H+ + ADP + CTP  (cytosol)
   Genes: NZ_CP028918_1_795606_793969

5. CTP phosphohydrolase, EC 3.6.1.15
   H2O + CTP -> Phosphate + H+ + CDP  (cytosol)

6. UTP:L-glutamine amido-ligase (ADP-forming), EC 6.3.4.2
   H2O + ATP + L-Glutamine + UTP -> Phosphate + 2 H+ + ADP + L-Glutamate + CTP  (cytosol)
   Genes: NZ_CP028918_1_795606_793969

7. ITP phosphohydrolase, EC 3.6.1.15
   H2O + ITP -> Phosphate + H+ + IDP  (cytosol)